A KEGG organism pathway
Organism: Streptomyces spongiicola (Prokaryotes > Bacteria > Actinomycetota > Streptomyces)
Derived from the reference map by orthology, which does not show that the pathway is active here.

[Genes]
- DDQ41_06015: RNA polymerase subunit sigma-70 [K03086]
- DDQ41_24515: RNA polymerase sigma factor [K03086]
- DDQ41_24810: hypothetical protein [K03086]
- DDQ41_23730: RNA polymerase sigma factor WhiG [K02405]

The pathway described above: Flagellar assembly - Streptomyces spongiicola
KEGG pathway sspo02040
Class: Cellular Processes > Cell motility
